MapMan bin: Cell wall organisation
Species: Acer truncatum
Database: MapMan bin assignment (PLAZA 5.0)
Identifier: 21
Child terms with annotated genes: Cell wall organisation > cellulose (51); Cell wall organisation > Casparian strip formation (6); Cell wall organisation > hemicellulose (90); Cell wall organisation > pectin (127); Cell wall organisation > cell wall proteins (79); Cell wall organisation > cell wall hydroxycinnamic acids (1); Cell wall organisation > lignin (38); Cell wall organisation > callose (16); Cell wall organisation > sporopollenin (14); Cell wall organisation > cutin and suberin (55)

Cell wall organisation > cellulose (51):
- Atru.BG.22.p
- Atru.BG.244.p
- Atru.BG.52.p
- Atru.BG.97.p
- Atru.chr1.1071
- Atru.chr1.1095
- Atru.chr1.1241
- Atru.chr1.2728
- Atru.chr1.2730
- Atru.chr10.131_Atru.chr10.127_Atru.chr10.128
- Atru.chr10.1585
- Atru.chr11.1169
- Atru.chr11.2506
- Atru.chr11.2624
- Atru.chr11.2626
- Atru.chr11.598
- Atru.chr12.1287
- Atru.chr13.1710
- Atru.chr13.2073
- Atru.chr13.2532
- Atru.chr13.716
- Atru.chr13.740
- Atru.chr2.3230
- Atru.chr2.90
- Atru.chr3.101
- Atru.chr3.1711
- Atru.chr3.277
- Atru.chr3.310
- Atru.chr4.258
- Atru.chr4.2942
- Atru.chr4.2976
- Atru.chr4.839
- Atru.chr5.1071
- Atru.chr5.1105
- Atru.chr5.3209
- Atru.chr5.696
- Atru.chr6.2209
- Atru.chr6.2302
- Atru.chr6.27
- Atru.chr7.2272
- Atru.chr7.2392
- Atru.chr8.2587
- Atru.chr8.529
- Atru.chr8.530
- Atru.chr9.1949
- Atru.chr9.2006
- Atru.chr9.2459
- Atru.chr9.497
- Atru.chr9.498
- Atru.chr9.499
- Atru.chr9.500

Cell wall organisation > Casparian strip formation (6):
- Atru.chr11.1757
- Atru.chr12.574
- Atru.chr3.3174
- Atru.chr3.3807
- Atru.chr7.727
- Atru.chr8.1442

Cell wall organisation > hemicellulose (90):
Atru.chr1.2154 Atru.chr1.611 Atru.chr10.1364 Atru.chr10.2234 Atru.chr11.1272 Atru.chr11.1349 Atru.chr11.1357 Atru.chr11.1607 Atru.chr11.1739 Atru.chr11.1972 Atru.chr11.2099 Atru.chr11.2155 Atru.chr11.2157 Atru.chr11.2158 Atru.chr12.105 Atru.chr12.1427 Atru.chr12.1881 Atru.chr12.60 Atru.chr12.62 Atru.chr12.65 Atru.chr12.66 Atru.chr12.961 Atru.chr13.1310 Atru.chr13.1353 Atru.chr13.2270
Atru.chr13.2415 Atru.chr13.2601 Atru.chr13.435 Atru.chr13.553 Atru.chr13.687 Atru.chr13.881 Atru.chr13.901 Atru.chr13.927 Atru.chr2.2203 Atru.chr2.2243 Atru.chr2.3448 Atru.chr2.418 Atru.chr2.762 Atru.chr3.1011_Atru.chr3.1012 Atru.chr3.1031 Atru.chr3.265 Atru.chr3.266 Atru.chr3.3290 Atru.chr3.3390 Atru.chr3.3532 Atru.chr3.3533 Atru.chr3.3880 Atru.chr3.504 Atru.chr3.627 Atru.chr3.628
Atru.chr4.1035 Atru.chr4.1744 Atru.chr4.2696 Atru.chr4.2838 Atru.chr4.3062 Atru.chr4.829 Atru.chr5.1069 Atru.chr5.1070 Atru.chr5.1179 Atru.chr5.1341 Atru.chr5.1720 Atru.chr5.1867 Atru.chr5.2448 Atru.chr5.2453 Atru.chr5.2454 Atru.chr5.2456 Atru.chr5.3586 Atru.chr5.630 Atru.chr5.828 Atru.chr6.1451 Atru.chr6.1530 Atru.chr6.1935 Atru.chr6.2165 Atru.chr6.2168 Atru.chr6.2989
Atru.chr6.3190 Atru.chr6.457 Atru.chr7.2134 Atru.chr7.2612 Atru.chr7.5 Atru.chr8.1652 Atru.chr8.1781 Atru.chr8.1923 Atru.chr8.2266 Atru.chr8.2325 Atru.chr8.2565 Atru.chr8.86 Atru.chr9.1847 Atru.chr9.2038 Atru.chr9.339

Cell wall organisation > pectin (127):
Atru.BG.191.p, Atru.BG.75.p, Atru.chr1.1069, Atru.chr1.1533, Atru.chr1.1534, Atru.chr1.3719, Atru.chr1.4155, Atru.chr1.469, Atru.chr1.67, Atru.chr1.693, Atru.chr1.694, Atru.chr1.78, Atru.chr10.1341, Atru.chr10.1874, Atru.chr10.2156, Atru.chr10.240, Atru.chr10.385, Atru.chr10.390, Atru.chr10.565, Atru.chr10.567, Atru.chr10.900, Atru.chr10.901, Atru.chr11.1553, Atru.chr11.1554, Atru.chr11.1726,
Atru.chr11.1899, Atru.chr11.1900, Atru.chr11.1901, Atru.chr11.2029, Atru.chr11.2194, Atru.chr11.2616, Atru.chr11.626, Atru.chr12.1121, Atru.chr12.1122, Atru.chr12.1124, Atru.chr12.1520, Atru.chr12.879, Atru.chr13.1235, Atru.chr13.1526, Atru.chr13.2289, Atru.chr13.25, Atru.chr13.344, Atru.chr13.388, Atru.chr13.883, Atru.chr2.1787, Atru.chr2.2609, Atru.chr2.2652, Atru.chr2.355, Atru.chr2.3665, Atru.chr2.3687,
Atru.chr2.94, Atru.chr2.98, Atru.chr3.1074, Atru.chr3.1148, Atru.chr3.1167, Atru.chr3.1802, Atru.chr3.3530, Atru.chr3.3531, Atru.chr3.3648, Atru.chr3.770, Atru.chr4.1084_Atru.chr4.1085, Atru.chr4.1400, Atru.chr4.1409, Atru.chr4.1606, Atru.chr4.1793, Atru.chr4.2899, Atru.chr4.2900, Atru.chr4.2971, Atru.chr4.3147, Atru.chr4.3192, Atru.chr4.830, Atru.chr5.1034, Atru.chr5.1106, Atru.chr5.1109, Atru.chr5.1111,
Atru.chr5.1416, Atru.chr5.1417, Atru.chr5.1712, Atru.chr5.1995, Atru.chr5.2192, Atru.chr5.2362, Atru.chr5.274, Atru.chr5.3035, Atru.chr5.3089, Atru.chr5.364, Atru.chr5.419, Atru.chr5.604, Atru.chr5.841, Atru.chr5.883, Atru.chr5.936, Atru.chr5.970, Atru.chr6.1285, Atru.chr6.1286, Atru.chr6.2129, Atru.chr6.2461, Atru.chr6.3439, Atru.chr6.3441, Atru.chr6.920, Atru.chr7.1475, Atru.chr7.1788_Atru.chr7.1789,
Atru.chr7.1791, Atru.chr7.1792, Atru.chr7.1794, Atru.chr7.1957, Atru.chr7.1958, Atru.chr7.1959, Atru.chr7.2460, Atru.chr8.1003, Atru.chr8.16, Atru.chr8.1682, Atru.chr8.1684, Atru.chr8.1685, Atru.chr8.1690, Atru.chr8.1714, Atru.chr8.1760, Atru.chr8.1904, Atru.chr8.1970, Atru.chr8.320, Atru.chr8.618, Atru.chr9.1594, Atru.chr9.1681, Atru.chr9.1715, Atru.chr9.2309, Atru.chr9.2452, Atru.chr9.601,
Atru.chr9.983, Atru.ctg24.23

Cell wall organisation > cell wall proteins (79):
- Atru.BG.103.p
- Atru.chr1.2155
- Atru.chr1.2507
- Atru.chr1.2835
- Atru.chr1.288
- Atru.chr10.1051
- Atru.chr11.1660
- Atru.chr11.1763
- Atru.chr11.1885
- Atru.chr11.2713
- Atru.chr11.374
- Atru.chr11.407
- Atru.chr12.1144
- Atru.chr12.1145
- Atru.chr12.174
- Atru.chr12.360
- Atru.chr12.376
- Atru.chr12.377
- Atru.chr12.425
- Atru.chr12.743
- Atru.chr13.1114
- Atru.chr13.1262
- Atru.chr13.235
- Atru.chr13.520
- Atru.chr13.526
- Atru.chr13.597
- Atru.chr2.1300
- Atru.chr2.2666
- Atru.chr2.3688
- Atru.chr3.1245
- Atru.chr3.213
- Atru.chr3.2271
- Atru.chr3.2443
- Atru.chr3.2922
- Atru.chr3.3633
- Atru.chr3.3665
- Atru.chr3.3666
- Atru.chr3.377
- Atru.chr3.387
- Atru.chr3.3897
- Atru.chr3.3941
- Atru.chr4.2435
- Atru.chr4.2436
- Atru.chr4.3078
- Atru.chr5.1090
- Atru.chr5.1091
- Atru.chr5.1477
- Atru.chr5.1479
- Atru.chr5.1480
- Atru.chr5.329
- Atru.chr5.3489
- Atru.chr5.3577
- Atru.chr5.831
- Atru.chr6.1127
- Atru.chr6.1781
- Atru.chr6.2573
- Atru.chr6.2857
- Atru.chr6.2858
- Atru.chr6.2896
- Atru.chr6.2918
- Atru.chr6.2919
- Atru.chr6.3007
- Atru.chr6.3107
- Atru.chr6.3326
- Atru.chr6.3398
- Atru.chr7.1315
- Atru.chr7.2622
- Atru.chr7.2623
- Atru.chr8.1296
- Atru.chr8.1880
- Atru.chr8.1983
- Atru.chr8.2391
- Atru.chr8.2622
- Atru.chr8.281
- Atru.chr9.1217
- Atru.chr9.1502
- Atru.chr9.2063
- Atru.chr9.2357
- Atru.ctg752_3.51

Cell wall organisation > cell wall hydroxycinnamic acids (1):
- Atru.chr7.1331

Cell wall organisation > lignin (38):
- Atru.chr1.1311
- Atru.chr1.2545
- Atru.chr1.3160
- Atru.chr1.474_Atru.chr1.475
- Atru.chr10.2167_Atru.chr10.2168_Atru.chr10.2169
- Atru.chr10.2170
- Atru.chr10.2408
- Atru.chr10.2409
- Atru.chr12.2099
- Atru.chr12.2315
- Atru.chr12.2454
- Atru.chr12.247
- Atru.chr13.1005
- Atru.chr13.404
- Atru.chr3.246
- Atru.chr3.247
- Atru.chr3.3775
- Atru.chr3.4068
- Atru.chr3.518
- Atru.chr3.761
- Atru.chr4.1565
- Atru.chr5.2537
- Atru.chr5.2538
- Atru.chr5.2542
- Atru.chr5.2567
- Atru.chr5.2652
- Atru.chr5.3132
- Atru.chr5.3133
- Atru.chr7.1529
- Atru.chr7.1530
- Atru.chr7.1534
- Atru.chr7.1535
- Atru.chr7.2546
- Atru.chr7.616
- Atru.chr8.2000
- Atru.chr8.2001
- Atru.chr8.2002
- Atru.chr8.945

Cell wall organisation > callose (16):
Atru.chr1.1937, Atru.chr10.1880, Atru.chr10.2243, Atru.chr11.2700, Atru.chr11.582, Atru.chr2.163, Atru.chr2.164, Atru.chr2.180, Atru.chr3.2120, Atru.chr3.2121, Atru.chr3.2359, Atru.chr3.2398_Atru.chr3.2399, Atru.chr6.2067, Atru.chr6.2993, Atru.chr9.1861, Atru.chr9.999

Cell wall organisation > sporopollenin (14):
- Atru.chr2.3749
- Atru.chr2.3763
- Atru.chr5.3596
- Atru.chr5.192
- Atru.chr11.992
- Atru.chr11.1752
- Atru.chr5.679
- Atru.chr11.2337
- Atru.chr8.2386
- Atru.chr5.3211
- Atru.chr12.1443
- Atru.chr2.3781
- Atru.chr8.2151
- Atru.chr11.1248

Cell wall organisation > cutin and suberin (55):
Atru.chr1.737, Atru.chr3.2670, Atru.chr6.1859, Atru.chr3.3303, Atru.chr2.1564, Atru.chr2.2131, Atru.chr6.2603, Atru.chr12.2330, Atru.chr3.3477, Atru.chr7.1277, Atru.chr2.2281, Atru.chr5.26, Atru.chr11.1163, Atru.chr13.801, Atru.chr1.3723, Atru.chr10.773, Atru.chr8.2214, Atru.chr12.413, Atru.chr3.2668, Atru.chr10.1465, Atru.chr5.2120, Atru.chr3.2915, Atru.chr2.1526, Atru.chr2.2326, Atru.chr2.1572,
Atru.chr3.3314, Atru.chr11.2403, Atru.chr12.1877, Atru.chr5.736, Atru.chr2.1452, Atru.chr7.2419, Atru.chr5.30, Atru.chr9.62, Atru.chr12.972, Atru.chr5.25, Atru.chr3.3316, Atru.chr3.3313, Atru.chr1.2994, Atru.chr11.2331, Atru.chr5.737, Atru.chr2.1562, Atru.chr7.476, Atru.chr7.1146, Atru.chr9.2169, Atru.chr5.53, Atru.chr9.1869, Atru.chr5.506, Atru.chr5.508, Atru.chr2.1135, Atru.chr5.56,
Atru.chr11.1601, Atru.chr10.1462, Atru.chr1.3772, Atru.chr2.1131, Atru.chr3.2971
